Organism: Vibrio tetraodonis subsp. pristinus. Proteins placed by automatic annotation (unreviewed entries).

Sub-pathway: L-glutamate 5-semialdehyde from L-glutamate
Step 1 of 2: glutamate 5-kinase (EC 2.7.2.11). Genes: proB (GTG28_10455, A0A6L8LU66)
  L-glutamate + ATP = L-glutamyl 5-phosphate + ADP [RHEA:14877]
Step 2 of 2: glutamate-5-semialdehyde dehydrogenase (EC 1.2.1.41). Genes: proA (GTG28_10460, A0A6L8M278)
  L-glutamate 5-semialdehyde + phosphate + NADP(+) = L-glutamyl 5-phosphate + NADPH + H(+) [RHEA:19541]

Sub-pathway: L-proline from L-glutamate 5-semialdehyde
Step 1 of 1: pyrroline-5-carboxylate reductase (EC 1.5.1.2). Genes: proC (GTG28_18335, A0A6L8M0B2)
  L-proline + NAD(+) = (S)-1-pyrroline-5-carboxylate + NADH + 2 H(+) [RHEA:14105]
  L-proline + NADP(+) = (S)-1-pyrroline-5-carboxylate + NADPH + 2 H(+) [RHEA:14109]

Pathway: L-proline biosynthesis (amino-acid biosynthesis) in Vibrio tetraodonis subsp. pristinus.
